Organism: Roseivirga spongicola. Proteins placed by automatic annotation (unreviewed entries).

Sub-pathway: glutaryl-CoA from L-lysine
Step 6 of 6: dihydrolipoyllysine-residue succinyltransferase (EC 2.3.1.61). Genes: AWW68_01365 (A0A150XFI1)
  N(6)-[(R)-dihydrolipoyl]-L-lysyl-[protein] + succinyl-CoA = N(6)-[(R)-S(8)-succinyldihydrolipoyl]-L-lysyl-[protein] + CoA [RHEA:15213]

Pathway: L-lysine degradation via saccharopine pathway (amino-acid degradation) in Roseivirga spongicola.
